Pathway: Peptidoglycan biosynthesis - Minicystis rosea
KEGG pathway mrm00550
Organism: Minicystis rosea (Prokaryotes > Bacteria > Myxococcota > Minicystis)
Projected from a reference pathway through KEGG orthologs, so not all of it need apply to this organism.
Class: Metabolism > Glycan biosynthesis and metabolism

[Reactions]
  UDP-N-acetyl-alpha-D-glucosamine => UDP-N-acetyl-3-(1-carboxyvinyl)-D-glucosamine. Phosphoenolpyruvate + UDP-N-acetyl-alpha-D-glucosamine <=> UDP-N-acetyl-3-(1-carboxyvinyl)-D-glucosamine + Orthophosphate (R00660, EC 2.5.1.7). Catalysed by UDP-N-acetylglucosamine 1-carboxyvinyltransferase: A7982_08509.
  UDP-N-acetyl-3-(1-carboxyvinyl)-D-glucosamine => UDP-N-acetylmuramate. UDP-N-acetylmuramate + NAD+ <=> UDP-N-acetyl-3-(1-carboxyvinyl)-D-glucosamine + NADH + H+ (R03191, EC 1.3.1.98). Catalysed by UDP-N-acetylmuramate dehydrogenase: A7982_09639.
  UDP-N-acetylmuramate => UDP-N-acetylmuramoyl-L-alanine. ATP + UDP-N-acetylmuramate + L-Alanine <=> ADP + Orthophosphate + UDP-N-acetylmuramoyl-L-alanine (R03193, EC 6.3.2.8). Catalysed by UDP-N-acetylmuramate--alanine ligase: A7982_00365.
  UDP-N-acetylmuramoyl-L-alanine => UDP-N-acetylmuramoyl-L-alanyl-D-glutamate. ATP + UDP-N-acetylmuramoyl-L-alanine + D-Glutamate <=> ADP + Orthophosphate + UDP-N-acetylmuramoyl-L-alanyl-D-glutamate (R02783, EC 6.3.2.9). Catalysed by UDP-N-acetylmuramoylalanine--D-glutamate ligase: A7982_00368.
  UDP-N-acetylmuramoyl-L-alanyl-gamma-D-glutamyl-L-lysine + D-Alanyl-D-alanine => UDPMurNAc(oyl-L-Ala-D-gamma-Glu-L-Lys-D-Ala-D-Ala). ATP + UDP-N-acetylmuramoyl-L-alanyl-gamma-D-glutamyl-L-lysine + D-Alanyl-D-alanine <=> ADP + Orthophosphate + UDPMurNAc(oyl-L-Ala-D-gamma-Glu-L-Lys-D-Ala-D-Ala) (R04573, EC 6.3.2.10). Catalysed by UDP-N-acetylmuramoyl-tripeptide--D-alanyl-D-alanine ligase: A7982_00370.
  UDPMurNAc(oyl-L-Ala-D-gamma-Glu-L-Lys-D-Ala-D-Ala) + di-trans,poly-cis-Undecaprenyl phosphate => MurAc(oyl-L-Ala-D-gamma-Glu-L-Lys-D-Ala-D-Ala)-diphospho-undecaprenol. UDPMurNAc(oyl-L-Ala-D-gamma-Glu-L-Lys-D-Ala-D-Ala) + di-trans,poly-cis-Undecaprenyl phosphate <=> UMP + MurAc(oyl-L-Ala-D-gamma-Glu-L-Lys-D-Ala-D-Ala)-diphospho-undecaprenol (R05629, EC 2.7.8.13). Catalysed by phospho-N-acetylmuramoyl-pentapeptide-transferase: A7982_00369.
  MurAc(oyl-L-Ala-D-gamma-Glu-L-Lys-D-Ala-D-Ala)-diphospho-undecaprenol => Undecaprenyl-diphospho-N-acetylmuramoyl-(N-acetylglucosamine)-L-alanyl-gamma-D-glutamyl-L-lysyl-D-alanyl-D-alanine. MurAc(oyl-L-Ala-D-gamma-Glu-L-Lys-D-Ala-D-Ala)-diphospho-undecaprenol + UDP-N-acetyl-alpha-D-glucosamine <=> Undecaprenyl-diphospho-N-acetylmuramoyl-(N-acetylglucosamine)-L-alanyl-gamma-D-glutamyl-L-lysyl-D-alanyl-D-alanine + UDP (R05662, EC 2.4.1.227). Catalysed by UDP-N-acetylglucosamine--N-acetylmuramyl-(pentapeptide) pyrophosphoryl-undecaprenol N-acetylglucosamine transferase: A7982_00366.
  UDP-N-acetylmuramoyl-L-alanyl-D-glutamate => UDP-N-acetylmuramoyl-L-alanyl-gamma-D-glutamyl-meso-2,6-diaminopimelate. ATP + UDP-N-acetylmuramoyl-L-alanyl-D-glutamate + meso-2,6-Diaminoheptanedioate <=> ADP + Orthophosphate + UDP-N-acetylmuramoyl-L-alanyl-gamma-D-glutamyl-meso-2,6-diaminopimelate (R02788, EC 6.3.2.13). Catalysed by UDP-N-acetylmuramoyl-L-alanyl-D-glutamate--2,6-diaminopimelate ligase: A7982_03229, A7982_00371, A7982_04801.
  UDP-N-acetylmuramoyl-L-alanyl-gamma-D-glutamyl-meso-2,6-diaminopimelate + D-Alanyl-D-alanine => UDP-N-acetylmuramoyl-L-alanyl-D-glutamyl-6-carboxy-L-lysyl-D-alanyl-D-alanine. ATP + UDP-N-acetylmuramoyl-L-alanyl-gamma-D-glutamyl-meso-2,6-diaminopimelate + D-Alanyl-D-alanine <=> ADP + Orthophosphate + UDP-N-acetylmuramoyl-L-alanyl-D-glutamyl-6-carboxy-L-lysyl-D-alanyl-D-alanine (R04617, EC 6.3.2.10). Catalysed by UDP-N-acetylmuramoyl-tripeptide--D-alanyl-D-alanine ligase: A7982_00370.
  UDP-N-acetylmuramoyl-L-alanyl-D-glutamyl-6-carboxy-L-lysyl-D-alanyl-D-alanine + di-trans,poly-cis-Undecaprenyl phosphate => Undecaprenyl-diphospho-N-acetylmuramoyl-L-alanyl-D-glutamyl-meso-2,6-diaminopimeloyl-D-alanyl-D-alanine. UDP-N-acetylmuramoyl-L-alanyl-D-glutamyl-6-carboxy-L-lysyl-D-alanyl-D-alanine + di-trans,poly-cis-Undecaprenyl phosphate <=> UMP + Undecaprenyl-diphospho-N-acetylmuramoyl-L-alanyl-D-glutamyl-meso-2,6-diaminopimeloyl-D-alanyl-D-alanine (R05630, EC 2.7.8.13). Catalysed by phospho-N-acetylmuramoyl-pentapeptide-transferase: A7982_00369.
  Undecaprenyl-diphospho-N-acetylmuramoyl-L-alanyl-D-glutamyl-meso-2,6-diaminopimeloyl-D-alanyl-D-alanine => Undecaprenyl-diphospho-N-acetylmuramoyl-(N-acetylglucosamine)-L-alanyl-D-glutamyl-meso-2,6-diaminopimeloyl-D-alanyl-D-alanine. Undecaprenyl-diphospho-N-acetylmuramoyl-L-alanyl-D-glutamyl-meso-2,6-diaminopimeloyl-D-alanyl-D-alanine + UDP-N-acetyl-alpha-D-glucosamine <=> Undecaprenyl-diphospho-N-acetylmuramoyl-(N-acetylglucosamine)-L-alanyl-D-glutamyl-meso-2,6-diaminopimeloyl-D-alanyl-D-alanine + UDP (R05032, EC 2.4.1.227). Catalysed by UDP-N-acetylglucosamine--N-acetylmuramyl-(pentapeptide) pyrophosphoryl-undecaprenol N-acetylglucosamine transferase: A7982_00366.
  UDP-N-acetyl-3-(1-carboxyvinyl)-D-glucosamine => UDP-N-acetylmuramate. UDP-N-acetylmuramate + NADP+ <=> UDP-N-acetyl-3-(1-carboxyvinyl)-D-glucosamine + NADPH + H+ (R03192, EC 1.3.1.98). Catalysed by UDP-N-acetylmuramate dehydrogenase: A7982_09639.
  D-Alanine <=> D-Alanyl-D-alanine. ATP + 2 D-Alanine <=> ADP + Orthophosphate + D-Alanyl-D-alanine (R01150, EC 6.3.2.4). Catalysed by D-alanine-D-alanine ligase: A7982_05342, A7982_03732, A7982_12663, A7982_09691.
  trans,trans-Farnesyl diphosphate => di-trans,poly-cis-Undecaprenyl diphosphate. trans,trans-Farnesyl diphosphate + 8 Isopentenyl diphosphate <=> di-trans,poly-cis-Undecaprenyl diphosphate + 8 Diphosphate (R06447, EC 2.5.1.31). Catalysed by undecaprenyl diphosphate synthase: A7982_06887, A7982_06222.
  di-trans,poly-cis-Undecaprenyl diphosphate => di-trans,poly-cis-Undecaprenyl phosphate. di-trans,poly-cis-Undecaprenyl diphosphate + H2O <=> di-trans,poly-cis-Undecaprenyl phosphate + Orthophosphate (R05627, EC 3.6.1.27). Catalysed by undecaprenyl-diphosphatase: A7982_13358, A7982_09855.

[Other genes on the map]
  A7982_10075: Multimodular transpeptidase-transglycosylase [K05366; EC 2.4.99.28, 3.4.16.4]
  A7982_12274: Monofunctional biosynthetic peptidoglycan transglycosylase [K05366; EC 2.4.99.28, 3.4.16.4]
  A7982_04012: Multimodular transpeptidase-transglycosylase [K05367; EC 2.4.99.28]
  A7982_05026: Multimodular transpeptidase-transglycosylase [K05367; EC 2.4.99.28]
  A7982_00434: Penicillin-binding protein 2 (PBP-2) [K05515; EC 3.4.16.4]
  A7982_00372: Cell division protein FtsI [K03587; EC 3.4.16.4]
  A7982_01941: penicillin-binding protein, putative [K05364]
  A7982_09474: Cell division protein FtsI [K05364]
  A7982_08283: D-alanyl-D-alanine carboxypeptidase [K07259; EC 3.4.16.4, 3.4.21.-]
